AGORA2 Yersinia enterocolitica subsp palearctica YE P4: ROS detoxification
Organism: Yersinia enterocolitica subsp palearctica YE P4
3 reactions and 7 genes.

reaction | equation | compartment | EC | gene rule | PMID
SPODM: Superoxide Dismutase | 2 H+ + 2 superoxide → Hydrogen peroxide + O2 | cytosol | 1.15.1.1 | YEP4_RS06150 or YEP4_RS16135 or YEP4_RS09530 | -
THIORDXi: hydrogen peroxide reductase (thioredoxin) | Hydrogen peroxide + Reduced thioredoxin → 2 H2O + Oxidized thioredoxin | cytosol | 1.11.1.7 | WP_005164403.1 or YEP4_RS04675 | -
r0010: Hydrogen-Peroxide:Hydrogen-Peroxide Oxidoreductase Ec:1.11.1.6 | 2 Hydrogen peroxide → 2 H2O + O2 | cytosol | 1.11.1.6 | (YEP4_RS18770 or WP_020282999.1) or (YEP4_RS18770 or WP_020282999.1) | -

Genes: YEP4_RS06150, YEP4_RS16135, YEP4_RS09530, WP_005164403.1, YEP4_RS04675, YEP4_RS18770, WP_020282999.1